One subsystem of EMBL GEMs Novosphingobium fuchskuhlense FNE08 7, a genome-scale metabolic model of Novosphingobium fuchskuhlense FNE08 7: 10 reactions and 12 genes.
The model file names no subsystems; reactions are grouped by the subsystem or pathway that their identifiers have in BiGG, VMH, KEGG or MetaCyc, so a group may be only a fragment of its pathway.

- H2O + L-Histidinol phosphate → L-Histidinol + Phosphate in the cytosol. Histidinol-phosphatase (EC 3.1.3.15), encoded by WP_067911274.1 or WP_067912520.1.
- H2O + L-Histidinol + 2 NAD+ → 3 H+ + L-Histidine + 2 NADH in the cytosol. Histidinol dehydrogenase (EC 1.1.1.23), encoded by WP_067907339.1 or WP_067912370.1.
- H2O + N-Formyl-L-glutamate → Formate + L-Glutamate + 2 H+ in the cytosol. N-Formyl-L-glutamate amidohydrolase (EC 3.5.1.68), encoded by WP_082698249.1.
- ATP + Alpha-D-Ribose 5-phosphate ⇌ AMP + H+ + 5-Phospho-alpha-D-ribose 1-diphosphate in the cytosol. Phosphoribosylpyrophosphate synthetase (EC 2.7.6.1), encoded by WP_067906135.1.
- ATP + 5-Phospho-alpha-D-ribose 1-diphosphate → Diphosphate + 1-(5-Phosphoribosyl)-ATP in the cytosol. ATP phosphoribosyltransferase (EC 2.4.2.17), encoded by WP_067907342.1.
- H2O + 1-(5-Phosphoribosyl)-ATP → H+ + Diphosphate + 1-(5-Phosphoribosyl)-AMP in the cytosol. Phosphoribosyl-ATP pyrophosphatase (EC 3.6.1.31), encoded by WP_067914008.1.
- H2O + 1-(5-Phosphoribosyl)-AMP → 1-(5-Phosphoribosyl)-5-[(5-phosphoribosylamino)methylideneamino]imidazole-4-carboxamide in the cytosol. Phosphoribosyl-AMP cyclohydrolase (EC 3.5.4.19), encoded by WP_067911971.1.
- 1-(5-Phosphoribosyl)-5-[(5-phosphoribosylamino)methylideneamino]imidazole-4-carboxamide ⇌ 5-[(5-phospho-1-deoxyribulos-1-ylamino)methylideneamino]-1-(5-phosphoribosyl)imidazole-4-carboxamide in the cytosol. 1-(5-phosphoribosyl)-5-[(5-phosphoribosylamino)methylideneamino)imidazole-4-carboxamide isomerase (EC 5.3.1.16), encoded by WP_067912526.1.
- L-Glutamine + 5-[(5-phospho-1-deoxyribulos-1-ylamino)methylideneamino]-1-(5-phosphoribosyl)imidazole-4-carboxamide → 5-Amino-1-(5-Phospho-D-ribosyl)imidazole-4-carboxamide + D-erythro-1-(Imidazol-4-yl)glycerol 3-phosphate + L-Glutamate + H+ in the cytosol. Imidazole-glycerol-3-phosphate synthase (EC 4.1.3.-), encoded by WP_067912529.1 or (WP_067912529.1 and WP_082698075.1).
- D-erythro-1-(Imidazol-4-yl)glycerol 3-phosphate → H2O + 3-(Imidazol-4-yl)-2-oxopropyl phosphate in the cytosol. Imidazoleglycerol-phosphate dehydratase (EC 4.2.1.19), encoded by WP_067912520.1.

Subsystem: Histidine metabolism